Phospholipid metabolism in Mycolicibacterium arabiense

Class: Lipid metabolism. Proteins placed by automatic annotation (unreviewed entries).

Other members. Genes: MARA_10060 (A0A7I7RSE6), pgsA_1 (MARA_16600, A0A7I7RUA2)
